Protein homeostasis > ubiquitin-proteasome system > ubiquitin-fold protein deconjugation > RUB deconjugation > deneddylase activities > deneddylase (DEN1)
Oryza sativa Kitaake, MapMan bin assignment (PLAZA 5.0)

Identifier: 19.2.3.3.2.3
Parent bin: Protein homeostasis > ubiquitin-proteasome system > ubiquitin-fold protein deconjugation > RUB deconjugation > deneddylase activities

Genes assigned to this bin (3):
- OsKitaake12g001700
- OsKitaake12g002700
- OsKitaake12g020500
